# Protein biosynthesis > ribosome biogenesis > small ribosomal subunit (SSU) > SSU processome > pre-40S ribosomal subunit nuclear assembly > UtpC module

Organism: Lupinus albus
Source: MapMan bin assignment (PLAZA 5.0)

Protein biosynthesis > ribosome biogenesis > small ribosomal subunit (SSU) > SSU processome > pre-40S ribosomal subunit nuclear assembly > UtpC module > assembly factor (UTP22) (1):
Lalb_Chr16g0377811

Protein biosynthesis > ribosome biogenesis > small ribosomal subunit (SSU) > SSU processome > pre-40S ribosomal subunit nuclear assembly > UtpC module > assembly factor (RRP7) (1):
Lalb_Chr18g0059201

Identifier: 17.1.3.2.1.4
Parent bin: Protein biosynthesis > ribosome biogenesis > small ribosomal subunit (SSU) > SSU processome > pre-40S ribosomal subunit nuclear assembly
Child terms with annotated genes: Protein biosynthesis > ribosome biogenesis > small ribosomal subunit (SSU) > SSU processome > pre-40S ribosomal subunit nuclear assembly > UtpC module > assembly factor (UTP22) (1); Protein biosynthesis > ribosome biogenesis > small ribosomal subunit (SSU) > SSU processome > pre-40S ribosomal subunit nuclear assembly > UtpC module > assembly factor (RRP7) (1)
